Organism: Endobacter medicaginis. Proteins placed by automatic annotation (unreviewed entries).

Sub-pathway: acetyl-CoA from acetate
Step 1 of 2: acetate kinase (EC 2.7.2.1). Genes: ackA (FHR90_000733, A0A850NQQ5)
  acetate + ATP = acetyl phosphate + ADP [RHEA:11352]

Pathway: acetyl-CoA biosynthesis (metabolic intermediate biosynthesis) in Endobacter medicaginis.
